A KEGG organism pathway
Organism: Ehrlichia sp. JZT12 (Prokaryotes > Bacteria > Alphaproteobacteria > Ehrlichia)
The steps and any description are KEGG's general ones. This genome's genes are matched to them by orthology.

## Reactions
* Shikimate 3-phosphate <=> 5-O-(1-Carboxyvinyl)-3-phosphoshikimate. Phosphoenolpyruvate + Shikimate 3-phosphate <=> Orthophosphate + 5-O-(1-Carboxyvinyl)-3-phosphoshikimate (R03460, EC 2.5.1.19). Catalysed by 3-phosphoshikimate 1-carboxyvinyltransferase: K6025_01710.
* Phenylpyruvate <=> L-Phenylalanine. L-Phenylalanine + 2-Oxoglutarate <=> Phenylpyruvate + L-Glutamate (R00694, EC 2.6.1.1). Catalysed by aspartate aminotransferase: K6025_02505.
* 3-(4-Hydroxyphenyl)pyruvate <=> L-Tyrosine. L-Tyrosine + 2-Oxoglutarate <=> 3-(4-Hydroxyphenyl)pyruvate + L-Glutamate (R00734, EC 2.6.1.1). Catalysed by aspartate aminotransferase: K6025_02505.

This pathway is Phenylalanine, tyrosine and tryptophan biosynthesis - Ehrlichia sp. JZT12.
KEGG pathway ehj00400
Class: Metabolism > Amino acid metabolism
